Organism: Eoetvoesiella caeni. Proteins placed by automatic annotation (unreviewed entries).

Member: starch synthase (EC 2.4.1.21). Genes: glgA (DFR37_101331, A0A366HJV7)
  [(1->4)-alpha-D-glucosyl](n) + ADP-alpha-D-glucose = [(1->4)-alpha-D-glucosyl](n+1) + ADP + H(+) [RHEA:18189]
Other members. Genes: glgB (DFR37_101328, A0A366HJR9)

Pathway: glycogen biosynthesis (glycan biosynthesis) in Eoetvoesiella caeni.
